Transport, Outer Membrane Porin in Streptomyces clavuligerus F613 1
Subsystem of EMBL GEMs Streptomyces clavuligerus F613 1, a genome-scale metabolic model of Streptomyces clavuligerus F613 1. It holds 93 reactions and 2 genes.
The model file names no subsystems; reactions are grouped by the subsystem or pathway that their identifiers have in BiGG, VMH, KEGG or MetaCyc, so a group may be only a fragment of its pathway.

1. 3 hydroxyphenylacetic acid transport via diffusion extracellular to periplasm
   3 Hydroxyphenylacetic acid [extracellular space] <-> 3 Hydroxyphenylacetic acid [periplasm]
   Genes: CRV15_RS18495 [WP_003960602_1]

2. LalaDgluMdap (tripeptide) transport via diffusion (extracellular to periplasm)
   L-alanine-D-glutamate-meso-2,6-diaminoheptanedioate [extracellular space] <-> L-alanine-D-glutamate-meso-2,6-diaminoheptanedioate [periplasm]

3. LalaDgluMdapDala (pentapeptide) transport via diffusion (extracellular to periplasm)
   L-alanine-D-glutamate-meso-2,6-diaminoheptanedioate-D-alanine [extracellular space] <-> L-alanine-D-glutamate-meso-2,6-diaminoheptanedioate-D-alanine [periplasm]

4. 5-Dehydro-D-gluconate transport via diffusion (extracellular to periplasm)
   5-Dehydro-D-gluconate [extracellular space] <-> 5-Dehydro-D-gluconate [periplasm]

5. Acetate transport via diffusion (extracellular to periplasm)
   Acetate [extracellular space] <-> Acetate [periplasm]
   Genes: CRV15_RS08875 [WP_003955221_1]

6. Adenine transport via diffusion (extracellular to periplasm)
   Adenine [extracellular space] <-> Adenine [periplasm]

7. Alpha-ketoglutarate transport via diffusion (extracellular to periplasm)
   2-Oxoglutarate [extracellular space] <-> 2-Oxoglutarate [periplasm]

8. AMP transport via diffusion (extracellular to periplasm)
   AMP [extracellular space] <-> AMP [periplasm]

9. GlcNAc-anhMurNAc transport via diffusion (extracellular to periplasm)
   N-Acetyl-D-glucosamine(anhydrous)N-Acetylmuramic acid [extracellular space] <-> N-Acetyl-D-glucosamine(anhydrous)N-Acetylmuramic acid [periplasm]

10. L-arabinose transport via diffusion (extracellular to periplasm)
   L-Arabinose [extracellular space] <-> L-Arabinose [periplasm]

11. L-arginine transport via diffusion (extracellular to periplasm)
   L-Arginine [extracellular space] <-> L-Arginine [periplasm]

12. Arsenite transport via diffusion (extracellular to periplasm)
   Arsenite [extracellular space] <-> Arsenite [periplasm]

13. Butanesulfonate transport via diffusion (extracellular to periplasm)
   Butanesulfonate [extracellular space] <-> Butanesulfonate [periplasm]
   Genes: CRV15_RS08875 [WP_003955221_1]

14. Butyrate transport via diffusion (extracellular to periplasm)
   Butyrate (n-C4:0) [extracellular space] <-> Butyrate (n-C4:0) [periplasm]
   Genes: CRV15_RS08875 [WP_003955221_1]

15. Calcium (Ca+2) transport via diffusion (extracellular to periplasm), EC 3.6.3.8
   Calcium [extracellular space] <-> Calcium [periplasm]
   Genes: CRV15_RS08875 [WP_003955221_1]

16. Cadmium (Cd+2) transport via diffusion (extracellular to periplasm)
   Cadmium [extracellular space] <-> Cadmium [periplasm]
   Genes: CRV15_RS08875 [WP_003955221_1]

17. Choline transport via diffusion (extracellular to periplasm)
   Choline [extracellular space] <-> Choline [periplasm]

18. Citrate transport via diffusion (extracellular to periplasm)
   Citrate [extracellular space] <-> Citrate [periplasm]

19. Cellobiose transport transport via diffusion extracellular to periplasm
   Cellobiose [extracellular space] <-> Cellobiose [periplasm]
   Genes: CRV15_RS18495 [WP_003960602_1]

20. Cellobiose transport via permease
   Cellobiose [periplasm] -> Cellobiose [cytosol]

21. Chloride (Cl-1) transport via diffusion (extracellular to periplasm)
   Chloride [extracellular space] <-> Chloride [periplasm]
   Genes: CRV15_RS08875 [WP_003955221_1]

22. CMP transport via diffusion (extracellular to periplasm)
   CMP [extracellular space] <-> CMP [periplasm]

23. CO2 transport via diffusion (extracellular to periplasm)
   CO2 [extracellular space] <-> CO2 [periplasm]
   Genes: CRV15_RS08875 [WP_003955221_1]

24. Cobalt (Co+2) transport via diffusion (extracellular to periplasm)
   Co2+ [extracellular space] <-> Co2+ [periplasm]
   Genes: CRV15_RS08875 [WP_003955221_1]

25. L-carnitine transport via diffusion (extracellular to periplasm)
   L-Carnitine [extracellular space] <-> L-Carnitine [periplasm]

26. Copper (Cu+2) transport via diffusion (extracellular to periplasm)
   Cu2+ [extracellular space] <-> Cu2+ [periplasm]
   Genes: CRV15_RS08875 [WP_003955221_1]

27. Copper (Cu+1) transport via diffusion (extracellular to periplasm)
   Cu+ [extracellular space] <-> Cu+ [periplasm]
   Genes: CRV15_RS08875 [WP_003955221_1]

28. L-cysteine transport via diffusion (extracellular to periplasm)
   L-Cysteine [extracellular space] <-> L-Cysteine [periplasm]

29. DAMP transport via diffusion (extracellular to periplasm)
   DAMP [extracellular space] <-> DAMP [periplasm]

30. D-arabinose transport via diffusion (extracellular to periplasm)
   D Arabinose [extracellular space] <-> D Arabinose [periplasm]
   Genes: CRV15_RS18495 [WP_003960602_1]

31. Decanoate transport via diffusion (extracellular to periplasm)
   Decanoate (n-C10:0) [extracellular space] <-> Decanoate (n-C10:0) [periplasm]

32. DCMP transport via diffusion (extracellular to periplasm)
   DCMP [extracellular space] <-> DCMP [periplasm]

33. DGMP transport via diffusion (extracellular to periplasm)
   DGMP [extracellular space] <-> DGMP [periplasm]

34. Deoxyguanosine transport via diffusion (extracellular to periplasm)
   Deoxyguanosine [extracellular space] <-> Deoxyguanosine [periplasm]

35. DTMP transport via diffusion (extracellular to periplasm)
   DTMP [extracellular space] <-> DTMP [periplasm]

36. Ethanesulfonate transport via diffusion (extracellular to periplasm)
   Ethanesulfonate [extracellular space] <-> Ethanesulfonate [periplasm]
   Genes: CRV15_RS08875 [WP_003955221_1]

37. Ethanol transport via diffusion (extracellular to periplasm)
   Ethanol [extracellular space] <-> Ethanol [periplasm]
   Genes: CRV15_RS08875 [WP_003955221_1]

38. Iron (II) transport via diffusion (extracellular to periplasm)
   Fe2+ [extracellular space] <-> Fe2+ [periplasm]
   Genes: CRV15_RS08875 [WP_003955221_1]

39. Iron (III) transport via diffusion (extracellular to periplasm)
   Fe3+ [extracellular space] <-> Fe3+ [periplasm]
   Genes: CRV15_RS08875 [WP_003955221_1]

40. Formate transport via diffusion (extracellular to periplasm)
   Formate [extracellular space] <-> Formate [periplasm]
   Genes: CRV15_RS08875 [WP_003955221_1]

41. Glycerophoglycerol transport via diffusion (extracellular to periplasm)
   Glycerophosphoglycerol [extracellular space] <-> Glycerophosphoglycerol [periplasm]

42. Beta D-galactose transport via diffusion (extracellular to periplasm)
   Beta D-Galactose [extracellular space] <-> Beta D-Galactose [periplasm]

43. D-galactose transport via diffusion (extracellular to periplasm)
   D-Galactose [extracellular space] <-> D-Galactose [periplasm]

44. D-galacturonate transport via diffusion (extracellular to periplasm)
   D-Galacturonate [extracellular space] <-> D-Galacturonate [periplasm]
   Genes: CRV15_RS08875 [WP_003955221_1]

45. D-glucuronat transport via diffusion (extracellular to periplasm)
   D-Glucuronate [extracellular space] <-> D-Glucuronate [periplasm]
   Genes: CRV15_RS08875 [WP_003955221_1]

46. Glycerol transport via diffusion (extracellular to periplasm)
   Glycerol [extracellular space] <-> Glycerol [periplasm]
   Genes: CRV15_RS08875 [WP_003955221_1]

47. GMP transport via diffusion (extracellular to periplasm)
   GMP [extracellular space] <-> GMP [periplasm]

48. Guanosine transport via diffusion (extracellular to periplasm)
   Guanosine [extracellular space] <-> Guanosine [periplasm]

49. H2O transport via diffusion (extracellular to periplasm)
   H2O [extracellular space] <-> H2O [periplasm]
   Genes: CRV15_RS08875 [WP_003955221_1] (can also be spontaneous)

50. Hydrogen transport via diffusion (extracellular to periplasm)
   H2 [extracellular space] <-> H2 [periplasm]
   Genes: CRV15_RS08875 [WP_003955221_1]

51. Proton transport via diffusion (extracellular to periplasm)
   H+ [extracellular space] <-> H+ [periplasm]
   Genes: CRV15_RS08875 [WP_003955221_1]

52. Hypoxanthine transport via diffusion (extracellular to periplasm)
   Hypoxanthine [extracellular space] <-> Hypoxanthine [periplasm]
   Genes: CRV15_RS08875 [WP_003955221_1]

53. Citrate transport via diffusion extracellular to periplasm
   Isocitrate [extracellular space] <-> Isocitrate [periplasm]

54. L-idonate transport via diffusion (extracellular to periplasm)
   L-Idonate [extracellular space] <-> L-Idonate [periplasm]

55. L-isoleucine transport via diffusion (extracellular to periplasm)
   L-Isoleucine [extracellular space] <-> L-Isoleucine [periplasm]
   Genes: CRV15_RS08875 [WP_003955221_1]

56. IMP transport via diffusion (extracellular to periplasm)
   IMP [extracellular space] <-> IMP [periplasm]

57. Isethionate transport via diffusion (extracellular to periplasm)
   Isethionic acid [extracellular space] <-> Isethionic acid [periplasm]
   Genes: CRV15_RS08875 [WP_003955221_1]

58. Potassium transport via diffusion (extracellular to periplasm)
   Potassium [extracellular space] <-> Potassium [periplasm]
   Genes: CRV15_RS08875 [WP_003955221_1]

59. L-leucine transport via diffusion (extracellular to periplasm)
   L-Leucine [extracellular space] <-> L-Leucine [periplasm]
   Genes: CRV15_RS08875 [WP_003955221_1]

60. L-lysine transport via diffusion (extracellular to periplasm)
   L-Lysine [extracellular space] <-> L-Lysine [periplasm]
   Genes: CRV15_RS08875 [WP_003955221_1]

61. Methanol transport via diffusion (extracellular to periplasm)
   Methanol [extracellular space] <-> Methanol [periplasm]
   Genes: CRV15_RS08875 [WP_003955221_1]

62. Magnesium (Mg+2) transport via diffusion (extracellular to periplasm)
   Magnesium [extracellular space] <-> Magnesium [periplasm]
   Genes: CRV15_RS08875 [WP_003955221_1]

63. Manganese (Mn+2) transport via diffusion (extracellular to periplasm)
   Mn2+ [extracellular space] <-> Mn2+ [periplasm]
   Genes: CRV15_RS08875 [WP_003955221_1]

64. Methanesulfonate transport via diffusion (extracellular to periplasm)
   Methanesulfonate [extracellular space] <-> Methanesulfonate [periplasm]
   Genes: CRV15_RS08875 [WP_003955221_1]

65. Sodium transport via diffusion (extracellular to periplasm)
   Sodium [extracellular space] <-> Sodium [periplasm]
   Genes: CRV15_RS08875 [WP_003955221_1]

66. Ammonia transport via diffusion (extracellular to periplasm)
   Ammonium [extracellular space] <-> Ammonium [periplasm]
   Genes: CRV15_RS08875 [WP_003955221_1] (can also be spontaneous)

67. Nickel transport via diffusion (extracellular to periplasm)
   Nickel [extracellular space] <-> Nickel [periplasm]
   Genes: CRV15_RS08875 [WP_003955221_1]

68. Nitrite transport via diffusion (extracellular to periplasm)
   Nitrite [extracellular space] <-> Nitrite [periplasm]
   Genes: CRV15_RS08875 [WP_003955221_1]

69. Nitrate transport via diffusion (extracellular to periplasm)
   Nitrate [extracellular space] <-> Nitrate [periplasm]
   Genes: CRV15_RS08875 [WP_003955221_1]

70. Octanoate transport via diffusion (extracellular to periplasm)
   Octanoate (n-C8:0) [extracellular space] <-> Octanoate (n-C8:0) [periplasm]

71. Phosphate transport via diffusion (extracellular to periplasm)
   Phosphate [extracellular space] <-> Phosphate [periplasm]
   Genes: CRV15_RS08875 [WP_003955221_1]

72. Propionate transport via diffusion
   Propionate (n-C3:0) [extracellular space] <-> Propionate (n-C3:0) [periplasm]
   Genes: CRV15_RS08875 [WP_003955221_1]

73. L-Prolinylglycine transport via diffusion (extracellular to periplasm)
   L-Prolinylglycine [extracellular space] <-> L-Prolinylglycine [periplasm]

74. L-proline transport via diffusion (extracellular to periplasm)
   L-Proline [extracellular space] <-> L-Proline [periplasm]

75. Putrescine transport via diffusion (extracellular to periplasm)
   Putrescine [extracellular space] <-> Putrescine [periplasm]

76. Pyruvate transport via diffusion (extracellular to periplasm)
   Pyruvate [extracellular space] <-> Pyruvate [periplasm]
   Genes: CRV15_RS08875 [WP_003955221_1]

77. Raffinose transport transport via diffusion extracellular to periplasm
   Raffinose [extracellular space] <-> Raffinose [periplasm]
   Genes: CRV15_RS18495 [WP_003960602_1]

78. Ribose transport via diffusion (extracellular to periplasm)
   D-Ribose [extracellular space] <-> D-Ribose [periplasm]

79. Salicin transport transport via diffusion extracellular to periplasm
   Salicin [extracellular space] <-> Salicin [periplasm]
   Genes: CRV15_RS18495 [WP_003960602_1]

80. Shikimate transport via diffusion (extracellular to periplasm)
   Shikimate [extracellular space] <-> Shikimate [periplasm]

81. Sulfate transport via diffusion (extracellular to periplasm)
   Sulfate [extracellular space] <-> Sulfate [periplasm]
   Genes: CRV15_RS08875 [WP_003955221_1]

82. Spermidine transport via diffusion (extracellular to periplasm)
   Spermidine [extracellular space] <-> Spermidine [periplasm]

83. Sulfoaceate transport via diffusion (extracellular to periplasm)
   Sulfoacetate [extracellular space] <-> Sulfoacetate [periplasm]
   Genes: CRV15_RS08875 [WP_003955221_1]

84. D-tartrate transport via diffusion (extracellular to periplasm)
   D-tartrate [extracellular space] <-> D-tartrate [periplasm]

85. Taurine transport via diffusion (extracellular to periplasm)
   Taurine [extracellular space] <-> Taurine [periplasm]
   Genes: CRV15_RS08875 [WP_003955221_1]

86. Thiosulfate transport via diffusion (extracellular to periplasm)
   Thiosulfate [extracellular space] <-> Thiosulfate [periplasm]
   Genes: CRV15_RS08875 [WP_003955221_1]

87. UMP transport via diffusion (extracellular to periplasm)
   UMP [extracellular space] <-> UMP [periplasm]

88. Uracil transport via diffusion (extracellular to periplasm)
   Uracil [extracellular space] <-> Uracil [periplasm]

89. L-valine transport via diffusion (extracellular to periplasm)
   L-Valine [extracellular space] <-> L-Valine [periplasm]
   Genes: CRV15_RS08875 [WP_003955221_1]

90. XMP transport via diffusion (extracellular to periplasm)
   Xanthosine 5'-phosphate [extracellular space] <-> Xanthosine 5'-phosphate [periplasm]

91. Xanthosine transport via diffusion (extracellular to periplasm)
   Xanthosine [extracellular space] <-> Xanthosine [periplasm]

92. L-xylulose transport via diffusion (extracellular to periplasm)
   L-Xylulose [extracellular space] <-> L-Xylulose [periplasm]

93. Zinc (Zn+2) transport via diffusion (extracellular to periplasm)
   Zinc [extracellular space] <-> Zinc [periplasm]
   Genes: CRV15_RS08875 [WP_003955221_1]

Genes: CRV15_RS18495, CRV15_RS08875